A KEGG organism pathway
Organism: Treponema denticola (Prokaryotes > Bacteria > Spirochaetota > Treponema)
Genes are placed on KEGG's reference pathway by orthology. The organism may not use every step.

Interactions and regulation (reference wiring, genes placed by orthology)
- TDE_0103 [iscS] activates thiI.

Genes
- TDE_0103: aminotransferase, class-V [K04487; EC 2.8.1.7]
- trmU (TDE_0690): tRNA (5-methylaminomethyl-2-thiouridylate)-methyltransferase [K00566; EC 2.8.1.13]
- thiI (TDE_2568): thiamine biosynthesis protein ThiI [K03151; EC 2.8.1.4]

Name of this pathway: Sulfur relay system - Treponema denticola
KEGG pathway tde04122
Class: Genetic Information Processing > Folding, sorting and degradation
